Organism: Bradyrhizobium cytisi. Proteins placed by automatic annotation (unreviewed entries).

Member: 4-hydroxybenzoate polyprenyltransferase (EC 2.5.1.39). Genes: ubiA (FXB38_32685, A0A5S4WJ45)
  all-trans-octaprenyl diphosphate + 4-hydroxybenzoate = 4-hydroxy-3-(all-trans-octaprenyl)benzoate + diphosphate [RHEA:27782]
Member: 2-methoxy-6-polyprenyl-1,4-benzoquinol methylase (EC 2.1.1.201); demethylmenaquinone methyltransferase (EC 2.1.1.163). Genes: ubiE (FXB38_11410, A0A5S4WTZ1)
  a 2-methoxy-6-(all-trans-polyprenyl)benzene-1,4-diol + S-adenosyl-L-methionine = a 5-methoxy-2-methyl-3-(all-trans-polyprenyl)benzene-1,4-diol + S-adenosyl-L-homocysteine + H(+) [RHEA:28286]
  a 2-demethylmenaquinol + S-adenosyl-L-methionine = a menaquinol + S-adenosyl-L-homocysteine + H(+) [RHEA:42640]
Member: 3-demethylubiquinol 3-O-methyltransferase (EC 2.1.1.64); 2-polyprenyl-6-hydroxyphenol methylase (EC 2.1.1.222). Genes: ubiG (FXB38_40340, A0A5S4VXF2)
  a 3-demethylubiquinol + S-adenosyl-L-methionine = a ubiquinol + S-adenosyl-L-homocysteine + H(+) [RHEA:44380]
  a 3-(all-trans-polyprenyl)benzene-1,2-diol + S-adenosyl-L-methionine = a 2-methoxy-6-(all-trans-polyprenyl)phenol + S-adenosyl-L-homocysteine + H(+) [RHEA:31411]
Other members. Genes: FXB38_20410 (A0A5S4WLF6), ubiB (FXB38_11415, A0A5S4WVU6), FXB38_03010 (A0A5S4X444)

Pathway: ubiquinone biosynthesis (cofactor biosynthesis) in Bradyrhizobium cytisi.
